Organism: Coffea canephora

Inferred computationally, by protein orthology, from the curated rice pathway; names of forms and residue numbers follow that pathway's proteins.

Steps in order:

Reaction 1: GDP-mannose 4,6-dehydratase
Equation: GDP-Man [cytosol] → H2O [cytosol] + GDP-4-dehydro-6-deoxy-D-mannose [cytoplasm]
Enzyme or catalyst: GDP-mannose 4,6-dehydratase [Golgi membrane], GDP-mannose 4,6-dehydratase activity (EC 4.2.1.47)
Where:
  GDP-Man = GDP-alpha-D-mannose(2-)
  GDP-4-dehydro-6-deoxy-D-mannose = GDP-4-dehydro-6-deoxy-alpha-D-mannose
  GDP-mannose 4,6-dehydratase = any of GSCOC_T00009627001, GSCOC_T00037097001, GSCOC_T00011934001, Homologues of NAD dependent epimerase/dehydratase family protein (LOC_OS08G03570.1), GSCOC_T00029848001, GSCOC_T00015112001, Homologues of UEL-1, Homologues of NAD dependent epimerase/dehydratase family domain containing protein (LOC_OS03G17000.1), GSCOC_T00034953001
  Homologues of NAD dependent epimerase/dehydratase family protein (LOC_OS08G03570.1) = any of GSCOC_T00036324001, GSCOC_T00017043001
  Homologues of UEL-1 = any of GSCOC_T00036324001, GSCOC_T00017043001
  Homologues of NAD dependent epimerase/dehydratase family domain containing protein (LOC_OS03G17000.1) = any of GSCOC_T00002653001, GSCOC_T00011240001
Followed by: step 2

Reaction 2: GDP-L-fucose synthase
Equation: NADPH [cytosol] + GDP-4-dehydro-6-deoxy-D-mannose [cytoplasm] → NADP+ [cytosol] + GDP-Fuc [cytosol]
Enzyme or catalyst: GSCOC_T00041285001 [cytosol], GDP-L-fucose synthase activity (EC 1.1.1.271)
Where:
  GDP-Fuc = GDP-L-fucose

Participating genes (11): GSCOC_T00002653001, GSCOC_T00009627001, GSCOC_T00011240001, GSCOC_T00011934001, GSCOC_T00015112001, GSCOC_T00017043001, GSCOC_T00029848001, GSCOC_T00034953001, GSCOC_T00036324001, GSCOC_T00037097001, GSCOC_T00041285001

Pathway: GDP-L-fucose biosynthesis I (from GDP-D-mannose)
Plant Reactome R-CCN-1119620

Part of: Carbohydrate metabolism